Organism: Eleutherodactylus coqui. Proteins placed by automatic annotation (unreviewed entries).

Member. Genes: GDO78_022664 (A0A8J6EM03)
  butanoyl-CoA + H2O = butanoate + CoA + H(+) [RHEA:40111]
Other members. Genes: GDO78_004805 (A0A8J6ETI4)

Pathway: fatty acid metabolism (lipid metabolism) in Eleutherodactylus coqui.
